Protein biosynthesis > mRNA quality control > NGD No-Go Decay > Ribosome-associated Quality Control (RQC) complex > component RQC2
Triticum turgidum, MapMan bin assignment (PLAZA 5.0)

Identifier: 17.3.3.2.3
Parent bin: Protein biosynthesis > mRNA quality control > NGD No-Go Decay > Ribosome-associated Quality Control (RQC) complex

Genes assigned to this bin (2):
- TRITD5Av1G046930
- TRITD5Bv1G043790
